Quinolate metabolism in Spizaetus tyrannus

Class: Secondary metabolite metabolism. Proteins placed by automatic annotation (unreviewed entries).

Member: aminocarboxymuconate-semialdehyde decarboxylase (EC 4.1.1.45). Genes: Acmsd (SPITYR_R08710, A0A7L0C5T3)
  (2Z,4Z)-2-amino-3-carboxymuconate 6-semialdehyde + H(+) = 2-aminomuconate 6-semialdehyde + CO2 [RHEA:16557]
